L-phenylalanine degradation in Azospirillum doebereinerae

Class: Amino-acid degradation. Proteins placed by automatic annotation (unreviewed entries).

Sub-pathway: acetoacetate and fumarate from L-phenylalanine
Step 4 of 6: homogentisate 1,2-dioxygenase (EC 1.13.11.5). Genes: hmgA (EJ913_12850, A0A3S0WLP7)
  homogentisate + O2 = 4-maleylacetoacetate + H(+) [RHEA:15449]
